iYali4 (Yarrowia_lipolytica_W29-GEM): Histidine metabolism / Biosynthesis of secondary metabolites / Biosynthesis of amino acids
Organism: Yarrowia lipolytica CLIB122
9 reactions and 6 genes.

1. ATP phosphoribosyltransferase
   ATP + PRPP -> 5-phosphoribosyl-ATP + diphosphate  (cytoplasm)
   Genes: YALI0C05170g

2. phosphoribosyl-ATP pyrophosphatase
   5-phosphoribosyl-ATP + H2O -> 1-(5-phosphoribosyl)-5'-AMP + diphosphate + H+  (cytoplasm)
   Genes: YALI0A15950g

3. phosphoribosyl-AMP cyclohydrolase
   1-(5-phosphoribosyl)-5'-AMP + H2O -> 1-(5-phospho-D-ribosyl)-5-[(5-phospho-D-ribosylamino)methylideneamino]imidazole-4-carboxamide  (cytoplasm)
   Genes: YALI0A15950g

4. 1-(5-phosphoribosyl)-5-[(5-phosphoribosylamino)methylideneamino)imidazole-4-carboxamide isomerase
   1-(5-phospho-D-ribosyl)-5-[(5-phospho-D-ribosylamino)methylideneamino]imidazole-4-carboxamide -> 5-[(5-phospho-1-deoxy-D-ribulos-1-ylamino)methylideneamino]-1-(5-phospho-D-ribosyl)imidazole-4-carboxamide  (cytoplasm)
   Genes: YALI0F05192g

5. Imidazole-glycerol-3-phosphate synthase
   5-[(5-phospho-1-deoxy-D-ribulos-1-ylamino)methylideneamino]-1-(5-phospho-D-ribosyl)imidazole-4-carboxamide + L-glutamine -> AICAR + D-erythro-1-(imidazol-4-yl)glycerol 3-phosphate + H+ + L-glutamate  (cytoplasm)
   Genes: YALI0C07128g

6. imidazoleglycerol-phosphate dehydratase
   D-erythro-1-(imidazol-4-yl)glycerol 3-phosphate -> 3-(imidazol-4-yl)-2-oxopropyl dihydrogen phosphate + H2O  (cytoplasm)
   Genes: YALI0E33957g

7. histidinol-phosphatase
   H2O + L-histidinol phosphate -> L-histidinol + phosphate  (cytoplasm)
   Genes: YALI0E05049g

8. histidinol dehydrogenase
   H2O + L-histidinol + 2 NAD -> 3 H+ + L-histidine + 2 NADH  (cytoplasm)
   Genes: YALI0A15950g

9. raffinose invertase
   raffinose -> D-fructose + melibiose  (extracellular)
   Genes: YALI0F05192g

Genes: YALI0F05192g, YALI0C05170g, YALI0A15950g, YALI0E05049g, YALI0C07128g, YALI0E33957g